Urea degradation in Metapseudomonas resinovorans NBRC 106553

Class: Nitrogen metabolism. Proteins placed by automatic annotation (unreviewed entries).

Sub-pathway: CO(2) and NH(3) from urea (urease route)
Step 1 of 1: urease (EC 3.5.1.5). Genes: ureB (PCA10_51160, S6AWS8), ureA (PCA10_51140, S6B0T5), ureC (PCA10_51170, S6BP87)
  urea + 2 H2O + H(+) = hydrogencarbonate + 2 NH4(+) [RHEA:20557]
